Purine biosynthesis in Algoriphagus sanaruensis M8-2

Genome GCF_001593605.1 (Bacteroidota); 16 of 20 orthologous groups present.

- PurF, Glutamine phosphoribosylpyrophosphate amidotransferase (COG0034; EC 2.4.2.14): AO498_RS08350 (WP_067545930.1, 627 aa)
- PurD, Phosphoribosylamine-glycine ligase (COG0151; EC 6.3.4.13): AO498_RS08555 (WP_067546040.1, 428 aa)
- PurN, Folate-dependent phosphoribosylglycinamide formyltransferase (COG0299; EC 2.1.2.2): AO498_RS14980 (WP_067549475.1, 187 aa)
- PurU, Formyltetrahydrofolate hydrolase (COG0788; EC 3.5.1.10): AO498_RS02290 (WP_067543225.1, 284 aa)
- PurL1, Phosphoribosylformylglycinamidine (FGAM) synthase, synthetase domain (COG0046; EC 6.3.5.3): AO498_RS07330 (WP_067545365.1, 1225 aa)
- PurL2, Phosphoribosylformylglycinamidine (FGAM) synthase, glutamine amidotransferase domain (COG0047; EC 6.3.5.3): AO498_RS07330 (WP_067545365.1, 1225 aa)
- PurM, Phosphoribosylaminoimidazole (AIR) synthetase (COG0150; EC 6.3.3.1): AO498_RS01320 (WP_067542663.1, 388 aa)
- PurK, Phosphoribosylaminoimidazole carboxylase (NCAIR synthetase) (COG0026; EC 6.3.4.18): AO498_RS03620 (WP_067543857.1, 381 aa)
- PurE, Phosphoribosylcarboxyaminoimidazole (NCAIR) mutase (COG0041; EC 5.4.99.18): AO498_RS03625 (WP_067543859.1, 171 aa)
- PurC, Phosphoribosylaminoimidazole-succinocarboxamide (SAICAR) synthase (COG0152; EC 6.3.2.6): AO498_RS10140 (WP_067546896.1, 313 aa)
- PurB, Adenylosuccinate lyase (COG0015; EC 4.3.2.2): AO498_RS15420 (WP_067549663.1, 447 aa)
- PurH, Phosphoribosylaminoimidazolecarboxamide formyltransferase (AICAR transformylase) (COG0138; EC 2.1.2.3): AO498_RS15015 (WP_067549495.1, 508 aa)
- PurA, Adenylosuccinate synthase (COG0104; EC 6.3.4.4): AO498_RS08000 (WP_067545751.1, 423 aa)
- GuaB, IMP dehydrogenase/GMP reductase (COG0516; EC 1.1.1.205): AO498_RS04495 (WP_067544206.1, 492 aa)
- GuaA1, GMP synthase, glutamine amidotransferase domain (COG0518; EC 6.3.5.2): AO498_RS06840 (WP_067545107.1, 509 aa), AO498_RS09270 (WP_067550387.1, 264 aa)
- GuaA2, GMP synthase, PP-ATPase domain/subunit (COG0519; EC 6.3.5.2): AO498_RS06840 (WP_067545107.1, 509 aa)
Not found in this genome: PurT (COG0027), PurS (COG1828), PurP (COG1759), PurO (COG3363)
